# Lipopolysaccharide biosynthesis - Bibersteinia trehalosi USDA-ARS-USMARC-189
KEGG pathway btrh00540
Organism: Bibersteinia trehalosi USDA-ARS-USMARC-189 (Prokaryotes > Bacteria > other Gammaproteobacteria > Bibersteinia)
Projected from a reference pathway through KEGG orthologs, so not all of it need apply to this organism.
Class: Metabolism > Glycan biosynthesis and metabolism

KDO2-lipid A biosynthesis, Raetz pathway, LpxL-LpxM type (module M00060, complete in this genome)
Step 1: UDP-N-acetyl-alpha-D-glucosamine => UDP-3-O-(3-hydroxytetradecanoyl)-N-acetylglucosamine. (3R)-3-Hydroxytetradecanoyl-[acyl-carrier protein] + UDP-N-acetyl-alpha-D-glucosamine <=> Acyl-carrier protein + UDP-3-O-(3-hydroxytetradecanoyl)-N-acetylglucosamine (R04567, EC 2.3.1.129). Catalysed by UDP-N-acetylglucosamine acyltransferase: F543_8750.
Step 2: UDP-3-O-(3-hydroxytetradecanoyl)-N-acetylglucosamine => UDP-3-O-(3-hydroxytetradecanoyl)-D-glucosamine. UDP-3-O-(3-hydroxytetradecanoyl)-N-acetylglucosamine + H2O <=> UDP-3-O-(3-hydroxytetradecanoyl)-D-glucosamine + Acetate (R04587, EC 3.5.1.108). Catalysed by UDP-3-O-[3-hydroxymyristoyl] N-acetylglucosamine deacetylase: F543_18140.
Step 3: UDP-3-O-(3-hydroxytetradecanoyl)-D-glucosamine => UDP-2,3-bis(3-hydroxytetradecanoyl)glucosamine. UDP-3-O-(3-hydroxytetradecanoyl)-D-glucosamine + (3R)-3-Hydroxytetradecanoyl-[acyl-carrier protein] <=> UDP-2,3-bis(3-hydroxytetradecanoyl)glucosamine + Acyl-carrier protein (R04550, EC 2.3.1.191). Catalysed by UDP-3-O-[3-hydroxymyristoyl] glucosamine N-acyltransferase: F543_8730.
Step 4: UDP-2,3-bis(3-hydroxytetradecanoyl)glucosamine => Lipid X. UDP-2,3-bis(3-hydroxytetradecanoyl)glucosamine + H2O <=> UMP + Lipid X (R04549, EC 3.6.1.54). Catalysed by UDP-2,3-diacylglucosamine hydrolase: F543_22010.
Step 5: UDP-2,3-bis(3-hydroxytetradecanoyl)glucosamine + Lipid X => Lipid A disaccharide. UDP-2,3-bis(3-hydroxytetradecanoyl)glucosamine + Lipid X <=> UDP + Lipid A disaccharide (R04606, EC 2.4.1.182). Catalysed by lipid-A-disaccharide synthase: F543_3810.
Step 6: Lipid A disaccharide => 2,3,2'3'-Tetrakis(3-hydroxytetradecanoyl)-D-glucosaminyl-1,6-beta-D-glucosamine 1,4'-bisphosphate. ATP + Lipid A disaccharide <=> ADP + 2,3,2'3'-Tetrakis(3-hydroxytetradecanoyl)-D-glucosaminyl-1,6-beta-D-glucosamine 1,4'-bisphosphate (R04657, EC 2.7.1.130). Catalysed by tetraacyldisaccharide 4'-kinase: F543_4970.
Step 7: 2,3,2'3'-Tetrakis(3-hydroxytetradecanoyl)-D-glucosaminyl-1,6-beta-D-glucosamine 1,4'-bisphosphate => 3-Deoxy-D-manno-octulosonyl-lipid IV(A). 2,3,2'3'-Tetrakis(3-hydroxytetradecanoyl)-D-glucosaminyl-1,6-beta-D-glucosamine 1,4'-bisphosphate + CMP-3-deoxy-D-manno-octulosonate <=> 3-Deoxy-D-manno-octulosonyl-lipid IV(A) + CMP (R04658, EC 2.4.99.12). Catalysed by 3-deoxy-D-manno-octulosonic-acid transferase: F543_7230.
Step 8: 3-Deoxy-D-manno-octulosonyl-lipid IV(A) => KDO2-lipid IVA. 3-Deoxy-D-manno-octulosonyl-lipid IV(A) + CMP-3-deoxy-D-manno-octulosonate <=> KDO2-lipid IVA + CMP (R05074, EC 2.4.99.13). Catalysed by 3-deoxy-D-manno-octulosonic-acid transferase: F543_7230.
Step 9: KDO2-lipid IVA => Lauroyl-KDO2-lipid IV(A). Dodecanoyl-[acyl-carrier protein] + KDO2-lipid IVA <=> Lauroyl-KDO2-lipid IV(A) + Acyl-carrier protein (R05146, EC 2.3.1.241). Catalysed by Kdo2-lipid IVA lauroyltransferase/acyltransferase: F543_14730.
Step 10: Lauroyl-KDO2-lipid IV(A) => KDO2-lipid A. Tetradecanoyl-[acp] + Lauroyl-KDO2-lipid IV(A) <=> KDO2-lipid A + Acyl-carrier protein (R05075, EC 2.3.1.243). Catalysed by lauroyl-Kdo2-lipid IVA myristoyltransferase: F543_17070.

Further reactions
- 3-Deoxy-D-manno-octulosonyl-lipid IV(A) => 4-O-Phospho-alpha-Kdo-(2->6)-lipid IVA. 3-Deoxy-D-manno-octulosonyl-lipid IV(A) + ATP <=> 4-O-Phospho-alpha-Kdo-(2->6)-lipid IVA + ADP (R09767, EC 2.7.1.166). Catalysed by 3-deoxy-D-manno-octulosonic acid kinase: F543_9630.
- (9Z)-Hexadec-9-enoyl-KDO2-lipid IV(A) => Palmitoleoyl-myristoyl-KDO2-lipid A. Tetradecanoyl-[acp] + (9Z)-Hexadec-9-enoyl-KDO2-lipid IV(A) <=> Palmitoleoyl-myristoyl-KDO2-lipid A + Acyl-carrier protein (R12197, EC 2.3.1.243). Catalysed by lauroyl-Kdo2-lipid IVA myristoyltransferase: F543_17070.
- Octadecanoyl-[acyl-carrier protein] + H. pylori KDO2-lipid IVA <=> Stearoyl-KDO2-lipid IVA + Acyl-carrier protein (R12193, EC 2.3.1.-). Catalysed by Kdo2-lipid IVA lauroyltransferase/acyltransferase: F543_14730.
- 3-Deoxy-D-manno-octulosonyl-lipid IV(A) + CMP-3-deoxy-D-manno-octulosonate <=> Di[3-deoxy-D-manno-octulosonyl]-lipid IV(A) + CMP (R06285, EC 2.4.99.13). Catalysed by 3-deoxy-D-manno-octulosonic-acid transferase: F543_7230.

Other genes on the map
- F543_1570: Lipopolysaccharide heptosyltransferase 1 [K02841; EC 2.4.99.23]
- F543_2570: ADP-heptose--LPS heptosyltransferase 2 [K02843; EC 2.4.99.24]

Modules complete in this genome
- KDO2-lipid A biosynthesis, Raetz pathway, LpxL-LpxM type (M00060)
